D-tagatose 6-phosphate degradation in Butyrivibrio fibrisolvens DSM 3071

Class: Carbohydrate metabolism. Proteins placed by automatic annotation (unreviewed entries).

Sub-pathway: D-glyceraldehyde 3-phosphate and glycerone phosphate from D-tagatose 6-phosphate
Step 1 of 2: tagatose-6-phosphate kinase (EC 2.7.1.144). Genes: SAMN02745229_00587 (A0A1M5TPG2)
  D-tagatofuranose 6-phosphate + ATP = D-tagatofuranose 1,6-bisphosphate + ADP + H(+) [RHEA:12420]
